One subsystem of Path2Models BMID000000142098, a genome-scale metabolic model of Mycobacterium liflandii (strain 128FXT): 30 reactions and 26 genes.
The model assigns no subsystems; reactions are grouped by the KEGG pathway of their KEGG reaction, so a group may be only a fragment of its pathway. Arrows are two-way because the pipeline did not curate directions.

1. UDP-glucose 4-epimerase, EC 5.1.3.2
   UDP-D-glucose(2-) ⇌ UDP-alpha-D-galactose  (intracellular)
   Genes: MULP_00849 or MULP_00910 or MULP_05396

2. UDP-glucose:alpha-D-galactose-1-phosphate uridylyltransferase, EC 2.7.7.12
   alpha-D-galactose 1-phosphate(2-) + UDP-D-glucose(2-) ⇌ alpha-D-glucose 1-phosphate(2-) + UDP-alpha-D-galactose  (intracellular)
   Genes: MULP_01056

3. alpha-D-Glucose 1-phosphate 1,6-phosphomutase, EC 5.4.2.10, 5.4.2.2, 5.4.2.5, 5.4.2.6, 5.4.2.8
   alpha-D-glucose 6-phosphate(2-) ⇌ alpha-D-glucose 1-phosphate(2-)  (intracellular)
   Genes: MULP_01726

4. UTP:alpha-D-glucose-1-phosphate uridylyltransferase, EC 2.7.7.9
   H(+) + diphosphate(3-) + UDP-D-glucose(2-) ⇌ H(+) + UTP (3-) + alpha-D-glucose 1-phosphate(2-)  (intracellular)
   Genes: MULP_04737

5. CTP:alpha-D-glucose-1-phosphate cytidylyltransferase, EC 2.7.7.33
   H(+) + diphosphate(3-) + CDP-D-glucose(2-) ⇌ H(+) + CTP(3-) + alpha-D-glucose 1-phosphate(2-)  (intracellular)
   Genes: MULP_03286

6. ATP:alpha-D-glucose-1-phosphate adenylyltransferase, EC 2.7.7.27
   H(+) + ATP + alpha-D-glucose 1-phosphate(2-) ⇌ diphosphate(3-) + ADP-D-glucose  (intracellular)
   Genes: MULP_04398

7. GTP:alpha-D-mannose-1-phosphate guanylyltransferase, EC 2.7.7.13
   H(+) + GTP + alpha-D-mannose 1-phosphate(2-) ⇌ diphosphate(3-) + GDP-alpha-D-mannose  (intracellular)
   Genes: MULP_01438

8. GDP:D-mannose-1-phosphate guanylyltransferase, EC 2.7.7.22
   H(+) + GDP-alpha-D-mannose + phosphate ⇌ H(+) + GDP(2-) + alpha-D-mannose 1-phosphate(2-)  (intracellular)
   Genes: MULP_01438

9. UTP:N-acetyl-alpha-D-glucosamine-1-phosphate uridylyltransferase, EC 2.7.7.23
   H(+) + diphosphate(3-) + UDP-N-acetyl-alpha-D-glucosamine(2-) ⇌ H(+) + UTP (3-) + N-acetyl-alpha-D-glucosamine 1-phosphate(2-)  (intracellular)
   Genes: MULP_04683

10. Acetyl-CoA:D-glucosamine-1-phosphate N-acetyltransferase, EC 2.3.1.157
   H(+) + CoA + N-acetyl-alpha-D-glucosamine 1-phosphate(2-) ⇌ acetyl-CoA(4-) + alpha-D-glucosamine 1-phosphate(1-)  (intracellular)
   Genes: MULP_04683

11. acetyl-CoA:D-glucosamine-6-phosphate N-acetyltransferase, EC 2.3.1.4
   H(+) + CoA + N-acetyl-D-glucosamine 6-phosphate ⇌ acetyl-CoA(4-) + 2-ammonio-2-deoxy-D-glucopyranose 6-phosphate(1-)  (intracellular)
   Genes: MULP_01340

12. L-glutamine:D-fructose-6-phosphate isomerase (deaminating), EC 2.6.1.16
   L-glutamine zwitterion + beta-D-fructofuranose 6-phosphate(2-) ⇌ 2-ammonio-2-deoxy-D-glucopyranose 6-phosphate(1-) + L-glutamate  (intracellular)
   Genes: MULP_01246 or MULP_04494

13. N-Acetyl-D-glucosamine-6-phosphate amidohydrolase, EC 3.5.1.25
   H2O + N-acetyl-D-glucosamine 6-phosphate ⇌ acetate + 2-ammonio-2-deoxy-D-glucopyranose 6-phosphate(1-)  (intracellular)
   Genes: MULP_01340

14. D-Glucosamine 1-phosphate 1,6-phosphomutase, EC 5.4.2.10, 5.4.2.2
   alpha-D-glucosamine 1-phosphate(1-) ⇌ 2-ammonio-2-deoxy-D-glucopyranose 6-phosphate(1-)  (intracellular)
   Genes: MULP_01240

15. D-glucosamine-6-phosphate aminohydrolase (ketol isomerizing), EC 3.5.99.6
   H2O + 2-ammonio-2-deoxy-D-glucopyranose 6-phosphate(1-) ⇌ NH4(+) + beta-D-fructofuranose 6-phosphate(2-)  (intracellular)
   Genes: MULP_04494 or MULP_01246

16. alpha-D-Glucose 6-phosphate ketol-isomerase, EC 5.3.1.9
   beta-D-fructofuranose 6-phosphate(2-) ⇌ alpha-D-glucose 6-phosphate(2-)  (intracellular)
   Genes: MULP_04774

17. ATP:alpha-D-glucose 6-phosphotransferase, EC 2.7.1.1, 2.7.1.2
   H(+) + alpha-D-glucose 6-phosphate(2-) + ADP ⇌ ATP + alpha-D-glucose  (intracellular)
   Genes: MULP_01106 or MULP_02183

18. Polyphosphate:D-glucose 6-phosphotransferase, EC 2.7.1.63
   an oligophosphate + alpha-D-glucose ⇌ an oligophosphate + alpha-D-glucose 6-phosphate(2-)  (intracellular)
   Genes: MULP_02183 or MULP_01106

19. D-mannose-6-phosphate aldose-ketose-isomerase, EC 5.3.1.8
   beta-D-fructofuranose 6-phosphate(2-) ⇌ D-mannopyranose 6-phosphate(2-)  (intracellular)
   Genes: MULP_01447

20. UTP:alpha-D-galactose-1-phosphate uridylyltransferase, EC 2.7.7.10
   H(+) + diphosphate(3-) + UDP-alpha-D-galactose ⇌ H(+) + UTP (3-) + alpha-D-galactose 1-phosphate(2-)  (intracellular)
   Genes: MULP_01056

21. ATP:D-galactose 1-phosphotransferase, EC 2.7.1.6
   H(+) + alpha-D-galactose 1-phosphate(2-) + ADP ⇌ ATP + D-galactopyranose  (intracellular)
   Genes: MULP_01057

22. Phosphoenolpyruvate:UDP-N-acetyl-D-glucosamine 1-carboxyvinyl-transferase, EC 2.5.1.7
   UDP-N-acetyl-alpha-D-glucosamine(2-) + phosphoenolpyruvate ⇌ UDP-N-acetyl-3-O-(1-carboxylatovinyl)-alpha-D-glucosamine + phosphate  (intracellular)
   Genes: MULP_04248

23. UDP-N-acetylmuramate:NADP+ oxidoreductase, EC 1.1.1.158
   H(+) + NADH(2-) + UDP-N-acetyl-3-O-(1-carboxylatovinyl)-alpha-D-glucosamine ⇌ UDP-N-acetyl-alpha-D-muramate + NAD(+)  (intracellular)
   Genes: MULP_00829

24. UDP-glucose:NAD+ 6-oxidoreductase, EC 1.1.1.22
   H2O + UDP-D-glucose(2-) + 2 NAD(+) ⇌ 3 H(+) + 2 NADH(2-) + UDP-alpha-D-glucuronate(3-)  (intracellular)
   Genes: MULP_00596

25. UDP-N-acetyl-D-mannosamine:NAD+ 1-oxidoreductase, EC 1.1.1.336
   H2O + 2 NAD(+) + UDP-N-acetyl-alpha-D-mannosamine ⇌ 3 H(+) + 2 NADH(2-) + UDP-N-acetyl-alpha-D-mannosaminouronate  (intracellular)
   Genes: MULP_03303

26. CDP-4-dehydro-3,6-dideoxy-D-glucose:NAD+ 3-oxydoreductase, EC 1.17.1.1
   H(+) + NADH(2-) + CDP-4-dehydro-6-deoxy-D-glucose(2-) ⇌ CDP-4-dehydro-3,6-dideoxy-D-glucose(2-) + H2O + NAD(+)  (intracellular)
   Genes: MULP_03285

27. CDP-4-dehydro-3,6-dideoxy-D-glucose:NADP+ 3-oxydoreductase, EC 1.17.1.1
   H(+) + CDP-4-dehydro-6-deoxy-D-glucose(2-) + NADPH ⇌ CDP-4-dehydro-3,6-dideoxy-D-glucose(2-) + H2O + NADP(+)  (intracellular)
   Genes: MULP_03285

28. UDP-N-acetylmuramate:NADP+ oxidoreductase, EC 1.1.1.158
   H(+) + UDP-N-acetyl-3-O-(1-carboxylatovinyl)-alpha-D-glucosamine + NADPH ⇌ NADP(+) + UDP-N-acetyl-alpha-D-muramate  (intracellular)
   Genes: MULP_00829

29. chitobiose N-acetylglucosaminohydrolase, EC 3.2.1.52
   N,N'-diacetylchitobiose + H2O ⇌ 2 N-acetyl-D-glucosamine  (intracellular)
   Genes: MULP_00500

30. CDPglucose 4,6-hydro-lyase, EC 4.2.1.45
   CDP-4-dehydro-6-deoxy-D-glucose(2-) + H2O ⇌ CDP-D-glucose(2-)  (intracellular)
   Genes: MULP_03284

Genes: MULP_04774, MULP_01726, MULP_01106, MULP_02183, MULP_04737, MULP_00596, MULP_01447, MULP_01438, MULP_00849, MULP_00910, MULP_05396, MULP_01056, MULP_01057, MULP_01246, MULP_04494, MULP_03286, MULP_04398, MULP_04683, MULP_01340, MULP_01240, MULP_03303, MULP_04248, MULP_00829, MULP_00500, MULP_03284, MULP_03285

Subsystem: Amino sugar and nucleotide sugar metabolism